Pathway: Aminobenzoate degradation - Aerococcus mictus
KEGG pathway amit00627
Organism: Aerococcus mictus (Prokaryotes > Bacteria > Bacilli > Aerococcus)
Genes are placed on KEGG's reference pathway by orthology. The organism may not use every step.
Only part of this genome's gene assignments is listed here.
Class: Metabolism > Xenobiotics biodegradation and metabolism

Reactions:
* Benzoyl phosphate => Benzoate. Benzoyl phosphate + H2O <=> Benzoate + Orthophosphate (R01421, EC 3.6.1.7). Catalysed by acylphosphatase: DBT49_0003540.
* Benzamide => Benzoate. Benzamide + H2O <=> Benzoate + Ammonia (R05590, EC 3.5.1.4). Catalysed by amidase: DBT49_0001160.
